A KEGG organism pathway
Organism: Candidatus Nitronauta litoralis (Prokaryotes > Bacteria > Nitrospinota > Nitronauta)
Genes are placed on KEGG's reference pathway by orthology. The organism may not use every step.
Only part of this genome's gene assignments is listed here.

Genes
pnp (G3M70_12590): polyribonucleotide nucleotidyltransferase [K00962; EC 2.7.7.8]
eno (G3M70_15680): phosphopyruvate hydratase [K01689; EC 4.2.1.11]
rho (G3M70_08935): transcription termination factor Rho [K03628]
G3M70_12780: DEAD/DEAH box helicase [K03732; EC 5.6.2.7]
dnaK (G3M70_14150): molecular chaperone DnaK [K04043]
groL (G3M70_01800): chaperonin GroEL [K04077; EC 5.6.1.7]
G3M70_16715: Rne/Rng family ribonuclease [K08300; EC 3.1.26.12]
G3M70_17730: DEAD/DEAH box helicase [K11927; EC 5.6.2.7]
rnr (G3M70_01250): ribonuclease R [K12573; EC 3.1.13.1]
rny (G3M70_01285): ribonucrease Y [K18682; EC 3.1.-.-]

Name of this pathway: RNA degradation - Candidatus Nitronauta litoralis
KEGG pathway nli03018
Class: Genetic Information Processing > Folding, sorting and degradation
